AGORA2 Bacteroides pectinophilus ATCC 43243, a genome-scale metabolic model of Bacteroides pectinophilus ATCC 43243: subsystems with one or two reactions

Fatty acid oxidation
- acyl carrier protein + Acetyl-CoA ⇌ Acetyl-ACP + CoA in the cytosol. Acetyl Coenzyme A Acp Transacylase (EC 2.3.1.38), encoded by 483218.5.peg.2065 and 483218.5.peg.2070.
- acyl carrier protein + Malonyl-CoA ⇌ CoA + Malonyl-[acyl-carrier protein] in the cytosol. Malonyl Coenzyme A-Acp Transacylase (EC 2.3.1.85), encoded by 483218.5.peg.2067.

Glutathione metabolism
- L-cysteinylglycine + H2O → L-cysteine + Glycine in the cytosol. Alanyl Aminopeptidase (Cys-Gly) (EC 3.4.11.1, 3.4.11.2, 3.4.11.23, 3.4.13.-, 3.4.13.18), encoded by 483218.5.peg.2135 or 483218.5.peg.2964 or 483218.5.peg.804 or 483218.5.peg.894.

Heme synthesis
- Coproporphyrinogen III + 2 H+ + O2 → 2 CO2 + 2 H2O + Protoporphyrinogen IX in the cytosol. Coproporphyrinogen Oxidase (O2 Required) (EC 1.3.3.3), encoded by 483218.5.peg.2037.

Nucleotide sugar metabolism
- dTTP + D-Glucose 1-phosphate + H+ → dTDP-glucose(2-) + Diphosphate in the cytosol. Glucose-1-Phosphate Thymidylyltransferase (EC 2.7.7.24), encoded by 483218.5.peg.114.
- dTDP-glucose(2-) → dTDP-4-dehydro-6-deoxy-alpha-D-glucose(2-) + H2O in the cytosol. DTDPglucose 4, 6-Dehydratase (EC 4.2.1.46), encoded by 483218.5.peg.115.

tRNA Charging
- ATP + L-glutamate + tRNA (Glu) → AMP + L-Glutamyl-tRNA(Glu) + Diphosphate in the cytosol. Glutamyl-tRNA synthetase (EC 6.1.1.17), encoded by 483218.5.peg.2242.

Plant polysaccharide degradation
- 390 H2O + H+ + pectins → 390 D-Galacturonate + 195 methanol in the extracellular space. Pectin degradation, extracellular (EC 3.2.1.15), no gene assigned.

Oxidative phosphorylation
- H2O + Diphosphate → H+ + 2 phosphate in the cytosol. Inorganic Diphosphatase (EC 3.6.1.1), encoded by 483218.5.peg.803.

Sulfur metabolism
- ATP + GTP + H2O + sulfate → 5-adenylyl sulfate(2-) + GDP + phosphate + Diphosphate in the cytosol. Sulfate adenyltransferase (EC 2.7.7.4), encoded by 483218.5.peg.2470 and 483218.5.peg.2471.
- H+ + NADPH + Oxidized thioredoxin ⇌ NADP+ + Reduced thioredoxin in the cytosol. Thioredoxin reductase (EC 1.8.1.9), encoded by 483218.5.peg.2457 or 483218.5.peg.718.

ROS detoxification
- Hydrogen peroxide + Reduced thioredoxin → 2 H2O + Oxidized thioredoxin in the cytosol. hydrogen peroxide reductase (thioredoxin) (EC 1.11.1.7), encoded by 483218.5.peg.2461 or 483218.5.peg.719.

Zeatin biosynthesis
- 2-[(2R,5Z)-2-Carboxy-4-methylthiazol-5(2H)-ylidene]ethyl phosphate ⇌ 4-Methyl-5-[2-(phosphonooxy)ethyl]-1,3-thiazole-2-carboxylate in the cytosol. Thiazole tautomerase (TenI), encoded by 483218.5.2927_3.peg.